Galactose metabolism in Actibacterium sp. EMB200-NS6
Subsystem of KBase model GCF_001305615.1, a genome-scale metabolic model of Actibacterium sp. EMB200-NS6. It holds 4 reactions and 9 genes.
The model file names no subsystems; reactions are grouped by the subsystem or pathway that their identifiers have in BiGG, VMH, KEGG or MetaCyc, so a group may be only a fragment of its pathway.

reaction | equation | compartment | EC | gene rule | PMID
rxn02314_c0: ATP:D-tagatose-6-phosphate 1-phosphotransferase | ATP + D-Tagatose 6-phosphate ⇌ ADP + H+ + D-Tagatose 1,6-biphosphate | cytosol | 2.7.1.11, 2.7.1.144, 2.7.1.56 | TQ29_RS10040 | -
rxn00214_c0: UDPglucose 4-epimerase | UDP-glucose ⇌ UDP-galactose | cytosol | 5.1.3.2 | TQ29_RS00475 and TQ29_RS02250 and TQ29_RS11550 and TQ29_RS08370 and TQ29_RS05015 and TQ29_RS09875 | -
rxn00358_c0: UDP-D-galactopyranose furanomutase | UDP-galactose ⇌ UDP-D-galacto-1,4-furanose | cytosol | 5.4.99.9 | TQ29_RS17375 | -
rxn02429_c0: ATP:2-dehydro-3-deoxy-galactonokinase | ATP + 2-Dehydro-3-deoxy-D-galactonate ⇌ ADP + H+ + 2-Dehydro-3-deoxy-D-galactonate 6-phosphate | cytosol | 2.7.1.178, 2.7.1.58 | TQ29_RS13595 | -

Genes: TQ29_RS10040, TQ29_RS00475, TQ29_RS02250, TQ29_RS11550, TQ29_RS08370, TQ29_RS05015, TQ29_RS09875, TQ29_RS13595, TQ29_RS17375